Organism: Natrinema saccharevitans. Proteins placed by automatic annotation (unreviewed entries).

Sub-pathway: acetate and pyruvate from L-glutamate
Step 1 of 4: methylaspartate mutase (EC 5.4.99.1). Genes: glmS (A6E15_02870, A0A1S8ASW8), glmS (A6E15_10030, A0A1S8AX60), glmE (A6E15_10025, A0A1S8AY60)
  (2S,3S)-3-methyl-L-aspartate = L-glutamate [RHEA:12857]
Step 2 of 4: methylaspartate ammonia-lyase (EC 4.3.1.2). Genes: A6E15_10020 (A0A1S8AWS9)
  (2S,3S)-3-methyl-L-aspartate = mesaconate + NH4(+) [RHEA:12829]

Pathway: L-glutamate degradation via mesaconate pathway (amino-acid degradation) in Natrinema saccharevitans.
